Organism: Rattus norvegicus (translated from human by orthology)

Regulation collected from pathway and interaction resources:
Mettl3 activates [this gene product] [SIGNOR; PMID 34430596]
A0A0G2JSI8 regulates transcription of [this gene product] [HTRIdb; PMID 20610535]
Binding partners, no direction known: [this gene product] [HINT, HPRD, HuRI; PMID 12876357, 15130468, 15735337, 32015544, 36190114]

Target: Uck2
Identifier: A0A8I6ANJ5